Central Metabolism in Weeksella virosa DSM 16922
Subsystem of EMBL GEMs Weeksella virosa DSM 16922, a genome-scale metabolic model of Weeksella virosa DSM 16922. It holds 3 reactions and 6 genes.
The model file names no subsystems; reactions are grouped by the subsystem or pathway that their identifiers have in BiGG, VMH, KEGG or MetaCyc, so a group may be only a fragment of its pathway.

1. Inositol 2-dehydrogenase (INS2D), EC 1.1.1.18
   Myo-Inositol + NAD+ → H+ + NADH + 2-Inosose  (cytosol)
   Genes: WP_013598378.1

2. 3-oxoacid CoA-transferase (Succinyl-CoA: acetoacetate) (OCOAT1), EC 2.8.3.5
   Acetoacetate + Succinyl-CoA → Acetoacetyl-CoA + Succinate  (cytosol)
   Genes: WP_013597287.1 or WP_013597288.1 or (WP_013597287.1 and WP_013597288.1)

3. Fumarate reductase / succinate dehydrogenase (irreversible) (periplasmic, membrane potential dissipating) (FRD2rpp)
   Menaquinone 8 [cytosol] + Succinate [cytosol] + 2 H+ [periplasm] → Fumarate [cytosol] + 2 H+ [cytosol] + Menaquinol 8 [cytosol]
   Genes: WP_013597580.1 and WP_013597581.1 and WP_013597582.1